# Pseudomonas sp. OVF7

Carbohydrate-active enzymes of this genome, by CAZy family (locus or protein name [GenBank protein]).
Taxonomy ID: 1382237
Lineage: cellular organisms; Bacteria; Pseudomonadati; Pseudomonadota; Gammaproteobacteria; Pseudomonadales; Pseudomonadaceae; Pseudomonas; unclassified Pseudomonas
Glycoside Hydrolases (GH) in 47 proteins; GlycosylTransferases (GT) in 54 proteins; Polysaccharide Lyases (PL) in 3 proteins; Carbohydrate Esterases (CE) in 4 proteins; Auxiliary Activitys (AA) in 2 proteins; Carbohydrate-Binding Modules (CBM) in 10 proteins

GH3
  QU606_24070 [WLD65411.1]
  QU606_09110 (BglX) [WLD68766.1]
  QU606_08025 (NagZ) [WLD68558.1]
  QU606_10475 [WLD69034.1]
GH8
  QU606_05180 (BcsZ) [WLD68030.1]
GH13
  QU606_20605 [WLD64751.1]
  QU606_17635 (TreS) [WLD64191.1]
  QU606_20220 (TreS) [WLD64679.1]
  QU606_29620 (TreC) [WLD66450.1]
  QU606_17630 [WLD64190.1]
GH13+CBM20
  QU606_11765 [WLD69278.1]
GH15
  QU606_14025 [WLD69670.1]
GH17
  QU606_06780 [WLD68322.1]
GH17+GT2
  QU606_09760 [WLD68894.1]
GH19
  QU606_08490 [WLD68648.1]
  QU606_10100 [WLD68960.1]
GH23
  QU606_07290 [WLD68422.1]
  QU606_02705 [WLD67566.1]
  QU606_08090 [WLD68570.1]
  QU606_29600 (MltF) [WLD66446.1]
  QU606_27420 [WLD66042.1]
GH23+CBM50+CBM50
  QU606_17295 [WLD64129.1]
GH24
  QU606_20295 [WLD64693.1]
GH33
  QU606_07765 [WLD68511.1]
  QU606_29905 [WLD66505.1]
GH39
  QU606_13975 [WLD69660.1]
GH50
  QU606_09430 [WLD68829.1]
GH68
  QU606_15450 [WLD69939.1]
GH73
  QU606_26575 (FlgJ) [WLD65881.1]
GH77
  QU606_20600 (MalQ) [WLD64750.1]
GH102
  QU606_02400 [WLD67508.1]
GH103
  QU606_31485 (MltB) [WLD66793.1]
  QU606_31450 [WLD66787.1]
GH104
  QU606_22490 (fragment) [WLD65115.1]
  QU606_22495 (fragment) [WLD65116.1]
GH186
  QU606_04845 [WLD67968.1]
  QU606_09990 [WLD68940.1]
GHnc
  QU606_12475 [WLD69406.1]
  QU606_17090 [WLD64089.1]
  QU606_24890 [WLD65570.1]
  QU606_05555 [WLD68099.1]
  QU606_27980 (MltG) [WLD66146.1]
  QU606_31480 [WLD66792.1]
GT2
  QU606_11075 (Alg8) [WLD69150.1]
  QU606_04445 [WLD67893.1]
  QU606_27155 [WLD70294.1]
  QU606_05960 (PgaC) [WLD68174.1]
  QU606_16295 [WLD70102.1]
  QU606_05190 (BcsA) [WLD68032.1]
  QU606_07435 [WLD68450.1]
  QU606_19615 (ArnC) [WLD64565.1]
  QU606_15350 [WLD69920.1]
  QU606_10490 [WLD69037.1]
  QU606_07445 [WLD68452.1]
  QU606_04235 [WLD67852.1]
  QU606_13995 [WLD69664.1]
  QU606_16340 [WLD70110.1]
  QU606_27110 [WLD65982.1]
  QU606_12365 [WLD69390.1]
  QU606_18795 [WLD64410.1]
GT4
  QU606_29120 [WLD66356.1]
  QU606_13980 [WLD69661.1]
  QU606_27145 [WLD65989.1]
  QU606_04240 [WLD67853.1]
  QU606_13970 [WLD69659.1]
  QU606_30145 [WLD66550.1]
  QU606_16355 [WLD70113.1]
  QU606_04285 [WLD67862.1]
  QU606_13965 [WLD69658.1]
  QU606_07465 [WLD68456.1]
  QU606_16290 [WLD70101.1]
  QU606_16330 [WLD70108.1]
GT4+GT2
  QU606_18810 [WLD64413.1]
GT5
  QU606_20590 (GlgA) [WLD64748.1]
GT9
  QU606_04295 (WaaF) [WLD67864.1]
  QU606_04290 (WaaC) [WLD67863.1]
GT19
  QU606_09645 (LpxB) [WLD68871.1]
GT28
  QU606_11285 (MurG) [WLD69190.1]
GT30
  QU606_04185 (WaaA) [WLD67842.1]
GT35
  QU606_04945 [WLD67986.1]
GT51
  QU606_30415 (MrcB) [WLD66596.1]
  QU606_02065 (MtgA) [WLD67442.1]
  QU606_03485 (PbpC) [WLD70140.1]
  QU606_00370 (PbpC) [WLD67113.1]
  QU606_04645 [WLD67930.1]
GT83
  QU606_19630 (ArnT) [WLD64568.1]
  QU606_23900 (ArnT) [WLD65380.1]
GT104
  QU606_07170 (EarP) [WLD68398.1]
GT119
  QU606_11290 (FtsW) [WLD70185.1]
  QU606_31490 (RodA) [WLD70322.1]
GT121
  QU606_04230 [WLD67851.1]
GTnc
  QU606_07450 [WLD68453.1]
  QU606_17560 [WLD64176.1]
  QU606_18800 [WLD64411.1]
  QU606_27140 [WLD65988.1]
PL1
  QU606_15445 (fragment) [WLD69938.1]
PL5
  QU606_11105 [WLD69156.1]
PL7
  QU606_02470 [WLD67522.1]
CE4
  QU606_26125 (PuuE) [WLD65796.1]
CE4+GH153
  QU606_05965 (PgaB) [WLD68175.1]
CE9
  QU606_29570 (NagA) [WLD66441.1]
CE11
  QU606_11255 (LpxC) [WLD69184.1]
AA10+CBM73
  QU606_02715 [WLD67568.1]
  QU606_04590 (GbpA) [WLD67920.1]
CBM48+GH13
  QU606_20595 (TreZ) [WLD64749.1]
  QU606_17640 (GlgB) [WLD64192.1]
  QU606_20615 (GlgX) [WLD64753.1]
CBM50
  QU606_09560 [WLD68855.1]
  QU606_04055 [WLD67816.1]
  QU606_05325 (LysM) [WLD68056.1]